Tricarboxylic acid cycle in Sulfurimonas hongkongensis

Class: Carbohydrate metabolism. Proteins placed by automatic annotation (unreviewed entries).

Sub-pathway: succinate from succinyl-CoA (ligase route)
Step 1 of 1: succinate--CoA ligase (ADP-forming) (EC 6.2.1.5); succinate--CoA ligase (GDP-forming) (EC 6.2.1.4). Genes: sucC (M947_00405, T0JQ84), sucD (M947_00410, T0JTK8)
  succinate + ATP + CoA = succinyl-CoA + ADP + phosphate [RHEA:17661]
  GTP + succinate + CoA = succinyl-CoA + GDP + phosphate [RHEA:22120]

Sub-pathway: fumarate from succinate (eukaryal route)
Step 1 of 1: succinate dehydrogenase (EC 1.3.5.1). Genes: M947_10830 (T0KM84)
  a quinone + succinate = fumarate + a quinol [RHEA:40523]

Sub-pathway: (S)-malate from fumarate
Step 1 of 1: fumarate hydratase (EC 4.2.1.2). Genes: fumC (M947_10600, T0KM37)
  (S)-malate = fumarate + H2O [RHEA:12460]

Sub-pathway: oxaloacetate from (S)-malate (quinone route)
Step 1 of 1: malate dehydrogenase (quinone) (EC 1.1.5.4). Genes: M947_09780 (T0JBU9)
  (S)-malate + a quinone = a quinol + oxaloacetate [RHEA:46012]

Sub-pathway: isocitrate from oxaloacetate
Step 1 of 2: citrate synthase (unknown stereospecificity) (EC 2.3.3.16); citrate (Si)-synthase (EC 2.3.3.1). Genes: gltA (M947_02600, T0KTE8)
  oxaloacetate + acetyl-CoA + H2O = citrate + CoA + H(+) [RHEA:16845]
Step 2 of 2: aconitate hydratase (EC 4.2.1.3); 2-methylisocitrate dehydratase (EC 4.2.1.99). Genes: M947_10595 (T0JC73)
  citrate = D-threo-isocitrate [RHEA:10336]
  (2S,3R)-3-hydroxybutane-1,2,3-tricarboxylate = 2-methyl-cis-aconitate + H2O [RHEA:17941]

Not placed at a step:
Other members. Genes: M947_03970 (T0KTB4)
